MapMan bin: RNA biosynthesis > transcriptional regulation > transcription factor (VOZ)
Species: Salvia bowleyana
Database: MapMan bin assignment (PLAZA 5.0)
Identifier: 15.5.34
Parent bin: RNA biosynthesis > transcriptional regulation

Genes assigned to this bin (3):
- SalBow7G2812
- SalBow7G3349
- SalBow8G0965
